One subsystem of EMBL GEMs Salipiger mucosus DSM 16094, a genome-scale metabolic model of Salipiger mucosus DSM 16094: 3 reactions and 5 genes.
The model file names no subsystems; reactions are grouped by the subsystem or pathway that their identifiers have in BiGG, VMH, KEGG or MetaCyc, so a group may be only a fragment of its pathway.

- ATP + CoA + Hexadecanoate (n-C16:0) => AMP + Palmitoyl-CoA (n-C16:0CoA) + Diphosphate in the cytosol. Fatty acid  CoA ligase  hexadecanoate (EC 6.2.1.3), encoded by WP_020038830.1 or WP_020040447.1 or WP_020043580.1 or WP_020043720.1 or WP_021119771.1.
- ATP + CoA + Hexadecenoate (n-C16:1) => AMP + Hexadecenoyl-CoA (n-C16:1CoA) + Diphosphate in the cytosol. Fatty acid  CoA ligase  hexadecenoate, encoded by WP_020038830.1 or WP_020040447.1 or WP_020043720.1 or WP_021119771.1.
- ATP + CoA + Octadecenoate (n-C18:1) => AMP + Octadecenoyl-CoA (n-C18:1CoA) + Diphosphate in the cytosol. Fatty acid  CoA ligase  octadecenoate, encoded by WP_020038830.1 or WP_020040447.1 or WP_020043720.1 or WP_021119771.1.

Genes: WP_020038830.1, WP_020040447.1, WP_020043580.1, WP_020043720.1, WP_021119771.1

Subsystem: Fatty acid activation